1206721.4 (emmamglass/ProbioticsAndWomensHealth): Phenylalanine, tyrosine and tryptophan biosynthesis
Organism: Nocardia asiatica NBRC 100129
17 reactions and 33 genes.
The model file names no subsystems; reactions are grouped by the subsystem or pathway that their identifiers have in BiGG, VMH, KEGG or MetaCyc, so a group may be only a fragment of its pathway.
Identifiers like smal:SMALA_5797 are KEGG genes, often of other species, which seem to stand in for this genome's matching genes.

reaction | equation | compartment | EC | gene rule | PMID
rxn38069_c: Dahpsyn-Rxn.N | Phosphoenolpyruvate + D-Erythrose4-phosphate + H2O => Phosphate + DAHP | cytosol | 2.5.1.54, 4.1.2.15 | smal:SMALA_5797 or nbr:O3I_011520 or sacg:FDZ84_20980 or ncy:NOCYR_0629 | -
rxn32559_c: 3-Dehydroquinate-Synthase-Rxn.D | DAHP => Phosphate + 5-Dehydroquinate | cytosol | 4.2.3.4 | nfa:NFA_36370 or nbr:O3I_028390 | -
rxn30580_c: 3-DEHYDROQUINATE-DEHYDRATASE-RXN | 5-Dehydroquinate <=> 3-Dehydroshikimate + H2O | cytosol | 4.2.1.10 | nah:F5544_44320 | -
rxn27110_c: Shikimate 5-Dehydrogenase | Shikimate + NADP <=> NADPH + H+ + 3-Dehydroshikimate | cytosol | 1.1.1.25, 1.1.1.282 | nsl:BOX37_19375 or msu:MS0133 | -
rxn19253_c: L-Arogenate hydro-lyase (decarboxylating) | Pretyrosine + H+ => H2O + CO2 + L-Phenylalanine | cytosol | 4.2.1.51, 4.2.1.91 | noz:DMB37_06890 or dho:Dia5BBH33_14200 or noz:DMB37_21495 or alq:C7Y71_000395 or ali:AZOLI_p10086 or bro:BRAD285_3567 or bbay:A4V04_08065 or cun:Cul210932_2191 or ddn:DND132_2219 | -
rxn33706_c: 1-(2-Carboxyphenylamino)-1-deoxy-D-ribulose-5-phosphate | 1-(2-carboxyphenylamino)-1-deoxyribulose 5-phosphate + H+ => H2O + CO2 + Indoleglycerol phosphate | cytosol | 4.1.1.48 | nbr:O3I_012410 | -
rxn33281_c: (1S,2R)-1-C-(Indol-3-Yl)Glycerol 3-Phosphate D-Glyceraldehyde-3-Phosphate-Lyase | Indoleglycerol phosphate <=> indol + Glyceraldehyde3-phosphate | cytosol | 4.1.2.8, 4.2.1.20 | ncy:NOCYR_3535 or noz:DMB37_32900 or nbr:O3I_012415 | -
rxn30979_c: L-Serine hydro-lyase (adding indoleglycerol-phosphate) | L-Serine + indol => L-Tryptophan + H2O | cytosol | 4.2.1.122, 4.2.1.20 | ncy:NOCYR_3535 or noz:DMB37_32900 or nbr:O3I_012415 | -
rxn38710_c: ATP:shikimate 3-phosphotransferase | ATP + Shikimate <=> ADP + H+ + 3-phosphoshikimate | cytosol | 2.7.1.71 | nbr:O3I_028390 | -
rxn33166_c: 3-Phosphoshikimate 1-Carboxyvinyltransferase | 3-phosphoshikimate + Phosphoenolpyruvate => Phosphate + 5-O--1-Carboxyvinyl-3-phosphoshikimate | cytosol | 2.5.1.19 | noz:DMB37_13655 | -
rxn32460_c: Chorismate Synthase | 5-O--1-Carboxyvinyl-3-phosphoshikimate => Phosphate + Chorismate | cytosol | 4.2.3.5 | brv:CFK39_00005 or nfr:ERS450000_00419 | -
rxn33299_c: Chorismate Mutase | Chorismate => Prephenate | cytosol | 5.4.99.5 | noz:DMB37_21295 or nah:F5544_40230 | -
rxn33346_c: Prephenate Dehydratase | H+ + Prephenate => H2O + CO2 + Phenylpyruvate | cytosol | 4.2.1.51, 4.2.1.91 | noz:DMB37_06890 or dho:Dia5BBH33_14200 or noz:DMB37_21495 or alq:C7Y71_000395 or ali:AZOLI_p10086 or bro:BRAD285_3567 or bbay:A4V04_08065 or cun:Cul210932_2191 or ddn:DND132_2219 | -
rxn33078_c: Prephenate Dehydrogenase | NAD + Prephenate => NADH + CO2 + p-hydroxyphenylpyruvate | cytosol | 1.3.1.12 | noz:DMB37_22125 | -
rxn38043_c: ANS | L-Glutamine + Chorismate => Anthranilate + Pyruvate + L-Glutamate + H+ | cytosol | 4.1.3.27 | sen:SACE_5354 or nbr:O3I_012400 | -
rxn38274_c: ANPRT | Anthranilate + PRPP => N-5-phosphoribosyl-anthranilate + PPi + H+ | cytosol | 2.4.2.18 | nfa:NFA_17240 or sat:SYN_02590 or daa:AKL17_1428 | -
rxn32242_c: Chorismate Pyruvate-Lyase (Amino-Accepting; Anthranilate-Forming) | NH3 + Chorismate => H2O + Pyruvate + H+ + Anthranilate | cytosol | 4.1.3.27 | sen:SACE_5354 or nbr:O3I_012400 | -

Genes: smal:SMALA_5797, nbr:O3I_011520, sacg:FDZ84_20980, ncy:NOCYR_0629, noz:DMB37_21295, nah:F5544_40230, ncy:NOCYR_3535, noz:DMB37_32900, nbr:O3I_012415, brv:CFK39_00005, nfr:ERS450000_00419, noz:DMB37_06890, dho:Dia5BBH33_14200, noz:DMB37_21495, alq:C7Y71_000395, ali:AZOLI_p10086, bro:BRAD285_3567, bbay:A4V04_08065, cun:Cul210932_2191, ddn:DND132_2219, nah:F5544_44320, nsl:BOX37_19375, msu:MS0133, noz:DMB37_13655, nfa:NFA_36370, nbr:O3I_028390, sen:SACE_5354, nbr:O3I_012400, nbr:O3I_012410, noz:DMB37_22125, nfa:NFA_17240, sat:SYN_02590, daa:AKL17_1428